Glyoxylate cycle in Sistotremastrum suecicum HHB10207 ss-3

Class: Carbohydrate metabolism. Proteins placed by automatic annotation (unreviewed entries).

Sub-pathway: (S)-malate from isocitrate
Step 2 of 2: malate synthase (EC 2.3.3.9). Genes: SISSUDRAFT_1013778 (A0A166I6M5)
  glyoxylate + acetyl-CoA + H2O = (S)-malate + CoA + H(+) [RHEA:18181]
